Gut microbiome atlas model msp_0672: Methane metabolism
Organism: unclassified Opitutae (metagenomic species pangenome msp_0672)
4 reactions.
The model file names no subsystems; reactions are grouped by the subsystem or pathway that their identifiers have in BiGG, VMH, KEGG or MetaCyc, so a group may be only a fragment of its pathway.

- H2O + S-Formylglutathione → GSH + Formate + H+ in the cytosol. S-Formylglutathione hydrolase (EC 3.1.2.12), no gene assigned.
- D-arabino-6-Phospho-hex-3-ulose ⇌ D-fructose-6-phosphate in the cytosol. rxn03644 (EC 5.-.-.-), no gene assigned.
- ATP + D-fructose-6-phosphate → ADP + D-fructose-1,6-bisphosphate in the cytosol. ATP:D-fructose-6-phosphate 1-phosphotransferase (EC 2.7.1.11), no gene assigned.
- D-fructose-1,6-bisphosphate ⇌ Glycerone-phosphate + Glyceraldehyde3-phosphate in the cytosol. D-Fructose-1,6-bisphosphate D-glyceraldehyde-3-phosphate-lyase (EC 4.1.2.13), no gene assigned.